# Limonene and pinene degradation - Cellulomonas wangsupingiae
KEGG pathway cwn00903
Organism: Cellulomonas wangsupingiae (Prokaryotes > Bacteria > Actinomycetota > Cellulomonas)
Projected from a reference pathway through KEGG orthologs, so not all of it need apply to this organism.
Class: Metabolism > Metabolism of terpenoids and polyketides

## Reactions
* (3S,6R)-6-Isopropenyl-3-methyl-2-oxo-oxepanone => (5R)-6-Hydroxy-5-isopropenyl-2-methylhexanoate. (3S,6R)-6-Isopropenyl-3-methyl-2-oxo-oxepanone + H2O <=> (5R)-6-Hydroxy-5-isopropenyl-2-methylhexanoate (R06391, EC 3.1.1.83). Catalysed by epsilon-lactone hydrolase: NP075_01695.
* (4R,7R)-4-Isopropenyl-7-methyl-2-oxo-oxepanone => (3R)-6-Hydroxy-3-isopropenyl-heptanoate. (4R,7R)-4-Isopropenyl-7-methyl-2-oxo-oxepanone + H2O <=> (3R)-6-Hydroxy-3-isopropenyl-heptanoate (R06390, EC 3.1.1.83). Catalysed by epsilon-lactone hydrolase: NP075_01695.
* (3S,6S)-6-Isopropenyl-3-methyl-2-oxo-oxepanone => (5S)-6-Hydroxy-5-isopropenyl-2-methylhexanoate. (3S,6S)-6-Isopropenyl-3-methyl-2-oxo-oxepanone + H2O <=> (5S)-6-Hydroxy-5-isopropenyl-2-methylhexanoate (R06393, EC 3.1.1.83). Catalysed by epsilon-lactone hydrolase: NP075_01695.
* (4S,7R)-4-Isopropenyl-7-methyl-2-oxo-oxepanone => (3S)-6-Hydroxy-3-isopropenyl-heptanoate. (4S,7R)-4-Isopropenyl-7-methyl-2-oxo-oxepanone + H2O <=> (3S)-6-Hydroxy-3-isopropenyl-heptanoate (R06392, EC 3.1.1.83). Catalysed by epsilon-lactone hydrolase: NP075_01695.
